Selenocompound metabolism - Thalassoporum mexicanum
KEGG pathway pseu00450
Organism: Thalassoporum mexicanum (Prokaryotes > Bacteria > Cyanobacteriota > Thalassoporum)
Genes are placed on KEGG's reference pathway by orthology. The organism may not use every step.
Class: Metabolism > Metabolism of other amino acids

Reactions
- L-Selenocysteine => L-Alanine + Hydrogen selenide. L-Selenocysteine + Reduced acceptor <=> Hydrogen selenide + L-Alanine + Acceptor (R03599, EC 4.4.1.16). Catalysed by cysteine desulfurase / selenocysteine lyase: Pse7367_3106.
- Selenate => Adenylyl selenate. ATP + Selenate <=> Diphosphate + Adenylyl selenate (R04929, EC 2.7.7.4). Catalysed by sulfate adenylyltransferase: Pse7367_3142.
- Selenohomocysteine => L-Selenomethionine. Selenohomocysteine + 5-Methyltetrahydropteroyltri-L-glutamate <=> L-Selenomethionine + Tetrahydropteroyltri-L-glutamate (R09365, EC 2.1.1.13). Catalysed by 5-methyltetrahydrofolate--homocysteine methyltransferase: Pse7367_1002.
- L-Selenomethionine => Selenomethionyl-tRNA(Met). ATP + L-Selenomethionine + tRNA(Met) <=> AMP + Diphosphate + Selenomethionyl-tRNA(Met) (R04773, EC 6.1.1.10). Catalysed by methionyl-tRNA synthetase: Pse7367_2652.
- Selenite => Hydrogen selenide. Hydrogen selenide + 3 NADP+ + 3 H2O <=> Selenite + 3 NADPH + 5 H+ (R03596, EC 1.8.1.9). Catalysed by thioredoxin reductase (NADPH): Pse7367_1550, Pse7367_1900, Pse7367_2373, Pse7367_2946.
- Methylselenic acid => Methaneselenol. 2 NADPH + 2 H+ + Methylselenic acid <=> 2 NADP+ + 2 H2O + Methaneselenol (R09372, EC 1.8.1.9). Catalysed by thioredoxin reductase (NADPH): Pse7367_1550, Pse7367_1900, Pse7367_2373, Pse7367_2946.

Compounds on the reference map, across all species
Protein; L-Alanine; Hydrogen selenide; Dimethyl selenide; Selenophosphoric acid; L-Selenomethionine; Selenomethionyl-tRNA(Met); Selenite; Adenylyl selenate; L-Selenocysteine; Se-Methyl-L-selenocysteine; Se-Methylselenomethionine; gamma-Glutamyl-Se-methylselenocysteine; Selenate; Selenohomocysteine; L-Selenocystathionine; Methaneselenol; L-Seryl-tRNA(Sec); L-Selenocysteinyl-tRNA(Sec); O-Phosphoseryl-tRNA(Sec); Selenodiglutathione; Glutathioselenol; Trimethylselenonium; 1-Methylseleno-N-acetyl-D-galactosamine; Methylselenic acid; Methylselenopyruvate; Methylselenocysteine Se-oxide
